EMBL GEMs Ornatilinea apprima P3M 1: Oxidative Phosphorylation
Organism: Ornatilinea apprima P3M 1
10 reactions and 8 genes.
The model file names no subsystems; reactions are grouped by the subsystem or pathway that their identifiers have in BiGG, VMH, KEGG or MetaCyc, so a group may be only a fragment of its pathway.

reaction | equation | compartment | EC | gene rule | PMID
CA2abc: Calcium transport via ABC system | ATP [cytosol] + H2O [cytosol] + Calcium [extracellular space] -> ADP [cytosol] + Calcium [cytosol] + H+ [cytosol] + Phosphate [cytosol] | several | 3.6.3.8 | WP_075061245.1 | -
CYTBO3_4pp: Cytochrome oxidase bo3 (ubiquinol-8: 4 protons) (periplasm) | 4 H+ [cytosol] + 0.5 O2 [cytosol] + Ubiquinol-8 [cytosol] -> H2O [cytosol] + Ubiquinone-8 [cytosol] + 4 H+ [periplasm] | several | - | - | -
G3PD5: Glycerol-3-phosphate dehydrogenase (ubiquinone-8) | Glycerol 3-phosphate + Ubiquinone-8 -> Dihydroxyacetone phosphate + Ubiquinol-8 | cytosol | - | WP_075064062.1 | -
TRDR: Thioredoxin reductase (NADPH) | H+ + NADPH + Oxidized thioredoxin -> NADP+ + Reduced thioredoxin | cytosol | 1.8.1.9 | WP_075061301.1 or WP_075062570.1 or WP_075063110.1 or WP_082389889.1 or (WP_075060915.1 and WP_075062570.1) | -
CYTBD2pp: Cytochrome oxidase bd (menaquinol-8: 2 protons) (periplasm) | 2 H+ [cytosol] + Menaquinol 8 [cytosol] + 0.5 O2 [cytosol] -> H2O [cytosol] + Menaquinone 8 [cytosol] + 2 H+ [periplasm] | several | - | - | -
G3PD6: Glycerol-3-phosphate dehydrogenase (menaquinone-8) | Glycerol 3-phosphate + Menaquinone 8 -> Dihydroxyacetone phosphate + Menaquinol 8 | cytosol | - | WP_075064062.1 | -
NADH10: NADH dehydrogenase (menaquinone-8 & 0 protons) | H+ + Menaquinone 8 + NADH -> Menaquinol 8 + NAD+ | cytosol | - | WP_075062393.1 | -
NADPHQR3: NADPH Quinone Reductase (Menaquinone-8) | H+ + Menaquinone 8 + NADPH -> Menaquinol 8 + NADP+ | cytosol | - | WP_075062393.1 | -
DMSOR2e: Dimethyl sulfoxide reductase (Demethylmenaquinol 8) | 2-Demethylmenaquinol 8 [cytosol] + Dimethyl sulfoxide [extracellular space] -> 2-Demethylmenaquinone 8 [cytosol] + Dimethyl sulfide [extracellular space] + H2O [extracellular space] | several | - | - | -
G3PD7: Glycerol-3-phosphate dehydrogenase (demethylmenaquinone-8) | 2-Demethylmenaquinone 8 + Glycerol 3-phosphate -> 2-Demethylmenaquinol 8 + Dihydroxyacetone phosphate | cytosol | 1.1.99.5 | WP_075064062.1 | -

Genes: WP_075061245.1, WP_075064062.1, WP_075062393.1, WP_075061301.1, WP_075062570.1, WP_075063110.1, WP_082389889.1, WP_075060915.1